GMP biosynthesis in Croceibacterium soli

Class: Purine metabolism. Proteins placed by automatic annotation (unreviewed entries).

Sub-pathway: GMP from XMP (L-Gln route)
Step 1 of 1: GMP synthase (glutamine-hydrolyzing) (EC 6.3.5.2). Genes: guaA (GRI75_11585, A0A6I4UU26)
  XMP + L-glutamine + ATP + H2O = GMP + L-glutamate + AMP + diphosphate + 2 H(+) [RHEA:11680]
